Pathway: Other types of O-glycan biosynthesis - Aspergillus chevalieri
KEGG pathway ache00514
Organism: Aspergillus chevalieri (Eukaryotes > Fungi > Ascomycetes > Eurotiomycetes)
Genes are placed on KEGG's reference pathway by orthology. The organism may not use every step.
Only part of this genome's gene assignments is listed here.
Class: Metabolism > Glycan biosynthesis and metabolism

[Reactions]
* Dolichyl phosphate D-mannose + [Protein]-L-serine <=> Dolichyl phosphate + G13027 (R07620, EC 2.4.1.109). Catalysed by dolichyl-phosphate-mannose-protein mannosyltransferase: PMT2 (ACHE_11245S), ACHE_60667A, ACHE_70436A.
* GDP-D-mannose + G13027 <=> GDP + G10737 (R09300, EC 2.4.1.-). Catalysed by alpha 1,2-mannosyltransferase: KRE2 (ACHE_41071A).
* GDP-D-mannose + G10737 <=> GDP + G10842 (R09301, EC 2.4.1.-). Catalysed by alpha 1,2-mannosyltransferase: KRE2.
